# Selenocompound metabolism - Wukongibacter sp. M2B1
KEGG pathway wuk00450
Organism: Wukongibacter sp. M2B1 (Prokaryotes > Bacteria > Clostridia > Wukongibacter)
The steps and any description are KEGG's general ones. This genome's genes are matched to them by orthology.
Only part of this genome's gene assignments is listed here.
Class: Metabolism > Metabolism of other amino acids

Reactions
- Selenate => Adenylyl selenate. ATP + Selenate <=> Diphosphate + Adenylyl selenate (R04929, EC 2.7.7.4). Catalysed by sulfate adenylyltransferase subunit 2: cysD (R9X45_16105).
